Lipoate biosynthesis in Thalassomonas viridans XOM25

Genome GCF_000948985.2 (Gammaproteobacteria); 2 of 3 orthologous groups present.

- LipA, Lipoate synthase (COG0320; EC 2.8.1.8): SG34_RS21255 (WP_044839676.1, 329 aa)
  [[Fe-S] cluster scaffold protein carrying a second [4Fe-4S](2+) cluster] + N(6)-octanoyl-L-lysyl-[protein] + 2 oxidized [2Fe-2S]-[ferredoxin] + 2 S-adenosyl-L-methionine + 4 H(+) = [[Fe-S] cluster scaffold protein] + N(6)-[(R)-dihydrolipoyl]-L-lysyl-[protein] + 4 Fe(3+) + 2 hydrogen sulfide + 2 5'-deoxyadenosine + 2 L-methionine + 2 reduced [2Fe-2S]-[ferredoxin]
- LipB, Lipoate-protein ligase B (COG0321; EC 2.3.1.181): SG34_RS21250 (WP_084723971.1, 220 aa)
  octanoyl-[ACP] + L-lysyl-[protein] = N(6)-octanoyl-L-lysyl-[protein] + holo-[ACP] + H(+)
Not found in this genome: LplA (COG0095)
